# Lipid metabolism > lipid degradation > fatty acid degradation > glyoxylate cycle > malate synthase

Organism: Medicago truncatula
Source: MapMan bin assignment (PLAZA 5.0)

Genes assigned to this bin (1):
- Medtr8g028225

Identifier: 5.7.3.6.4
Parent bin: Lipid metabolism > lipid degradation > fatty acid degradation > glyoxylate cycle
